Pathway: Fluorobenzoate degradation - Capillimicrobium parvum
KEGG pathway sbae00364
Organism: Capillimicrobium parvum (Prokaryotes > Bacteria > Actinomycetota > Capillimicrobium)
Derived from the reference map by orthology, which does not show that the pathway is active here.
Class: Metabolism > Xenobiotics biodegradation and metabolism

[Reactions]
- 2-Bromomaleylacetate => 2-Maleylacetate. 2-Bromomaleylacetate + NADH + H+ <=> 2-Maleylacetate + NAD+ + Bromide (R07781, EC 1.3.1.32). Catalysed by maleylacetate reductase: linF (DSM104329_04996).
- 3-Fluorocatechol => 2-Fluoro-cis,cis-muconate. 3-Fluorocatechol + Oxygen <=> 2-Fluoro-cis,cis-muconate (R08114, EC 1.13.11.1). Catalysed by catechol 1,2-dioxygenase: clcA (DSM104329_00175).
- 4-Fluorocatechol => 3-Fluoro-cis,cis-muconate. 4-Fluorocatechol + Oxygen <=> 3-Fluoro-cis,cis-muconate (R08115, EC 1.13.11.1). Catalysed by catechol 1,2-dioxygenase: clcA.
